Organism: Solanum lycopersicum

Ligands in cell-cell communication lists:
1. K4B8D7: listed by PlantPhoneDB; from orthologs
2. K4BE13: listed by PlantPhoneDB; from orthologs

Receptor: K4BSF8